Organism: Segatella baroniae B14. Proteins placed by automatic annotation (unreviewed entries).

Sub-pathway: CMP-3-deoxy-D-manno-octulosonate from 3-deoxy-D-manno-octulosonate and CTP
Step 1 of 1: 3-deoxy-manno-octulosonate cytidylyltransferase (EC 2.7.7.38). Genes: kdsB (PBR_2622, D8DYX7)
  3-deoxy-alpha-D-manno-oct-2-ulosonate + CTP = CMP-3-deoxy-beta-D-manno-octulosonate + diphosphate [RHEA:23448]

Pathway: CMP-3-deoxy-D-manno-octulosonate biosynthesis (nucleotide-sugar biosynthesis) in Segatella baroniae B14.
